One subsystem of Path2Models BMID000000140497, a genome-scale metabolic model of Krokinobacter sp. (strain 4H-3-7-5): 1 reaction and 1 gene.
The model assigns no subsystems; reactions are grouped by the KEGG pathway of their KEGG reaction, so a group may be only a fragment of its pathway. Arrows are two-way because the pipeline did not curate directions.

1. 3-beta-hydroxysteroid dehydrogenase, EC 1.1.1.-, 1.1.1.145
   H(+) + NADH(2-) + campest-4-en-3-one <-> campest-4-en-3beta-ol + NAD(+)  (intracellular)
   Genes: MetaCyc_GHAF_2320_MONOMER

Subsystem: Brassinosteroid biosynthesis